D-ribose degradation in Streptomyces tsukubensis

Class: Carbohydrate metabolism. Proteins placed by automatic annotation (unreviewed entries).

Sub-pathway: D-ribose 5-phosphate from beta-D-ribopyranose
Step 2 of 2: ribokinase (EC 2.7.1.15). Genes: rbsK (B1H18_32595, A0A1V3ZZT8), rbsK (B1H18_20095, A0A1V4A6D8), rbsK (B1H18_02760, A0A1V4AFZ2)
  D-ribose + ATP = D-ribose 5-phosphate + ADP + H(+) [RHEA:13697]
